Organism: Pochonia chlamydosporia 170. Proteins placed by automatic annotation (unreviewed entries).

Other members. Genes: VFPPC_03025 (A0A179FYW5)

Pathway: N(7)-methylguanine-tRNA biosynthesis (trna modification) in Pochonia chlamydosporia 170.
